MapMan bin: Protein biosynthesis > translation initiation > Pre-Initiation Complex (PIC) module > eIF3 mRNA-to-PIC binding complex > component eIF3h
Species: Anthoceros agrestis
Database: MapMan bin assignment (PLAZA 5.0)
Identifier: 17.4.1.3.8
Parent bin: Protein biosynthesis > translation initiation > Pre-Initiation Complex (PIC) module > eIF3 mRNA-to-PIC binding complex

Genes assigned to this bin (1):
- AagrBONN_evm.TU.Sc2ySwM_344.209
